XMP biosynthesis via salvage pathway in Maritimibacter harenae

Class: Purine metabolism. Proteins placed by automatic annotation (unreviewed entries).

Sub-pathway: XMP from xanthine
Step 1 of 1: xanthine phosphoribosyltransferase (EC 2.4.2.22); hypoxanthine phosphoribosyltransferase (EC 2.4.2.8). Genes: gpt (GQE99_08830, A0A845M1Q7)
  XMP + diphosphate = xanthine + 5-phospho-alpha-D-ribose 1-diphosphate [RHEA:10800]
  GMP + diphosphate = guanine + 5-phospho-alpha-D-ribose 1-diphosphate [RHEA:25424]
  IMP + diphosphate = hypoxanthine + 5-phospho-alpha-D-ribose 1-diphosphate [RHEA:17973]
